Organism: Thermanaerovibrio acidaminovorans DSM 6589, genome GCF_000024905.1 (Synergistota); 1 of 2 orthologous groups of one pathway present.

- AdhE, Succinate-semialdehyde dehydrogenase (COG1012; EC 1.2.1.16): TACI_RS00370 (WP_012868830.1, 485 aa)
Not found in this genome: PutA (COG0506)

Pathway or system: Proline degradation.
